Organism: Microvirga guangxiensis. Proteins placed by automatic annotation (unreviewed entries).

Sub-pathway: D-ribose 5-phosphate from D-ribulose 5-phosphate (non-oxidative stage)
Step 1 of 1: ribose-5-phosphate isomerase (EC 5.3.1.6). Genes: rpiA (SAMN02927923_00381, A0A1G5BY39)
  aldehydo-D-ribose 5-phosphate = D-ribulose 5-phosphate [RHEA:14657]

Sub-pathway: D-glyceraldehyde 3-phosphate and beta-D-fructose 6-phosphate from D-ribose 5-phosphate and D-xylulose 5-phosphate (non-oxidative stage)
Step 2 of 3: transaldolase (EC 2.2.1.2). Genes: tal (SAMN02927923_01633, A0A1G5GTY7)
  D-sedoheptulose 7-phosphate + D-glyceraldehyde 3-phosphate = D-erythrose 4-phosphate + beta-D-fructose 6-phosphate [RHEA:17053]

Pathway: pentose phosphate pathway (carbohydrate degradation) in Microvirga guangxiensis.
